Organism: Oryza rufipogon
Source: PlantRegMap (part 3 of 5)
Method: promoter scan with the factor's binding motif, no further support

Genes with the motif in their promoter, continued:
ORUFI06G13970, ORUFI08G09290, ORUFI09G09280, ORUFI11G02540, ORUFI06G25230, ORUFI06G29000, ORUFI09G17490, ORUFI01G46750, ORUFI07G24680, ORUFI02G30210, ORUFI03G38400, ORUFI03G10760, ORUFI02G39750, ORUFI10G14740, ORUFI11G14280, EPlORUG00000003183, ORUFI05G10610, ORUFI03G13250, ORUFI01G03520, ORUFI02G05930, ORUFI04G14780, ORUFI03G06250, ORUFI02G37670, ORUFI11G09540, ORUFI05G10290,
ORUFI08G03660, ORUFI09G14420, ORUFI01G25290, ORUFI02G26550, ORUFI09G18800, ORUFI04G21990, ORUFI07G12830, ORUFI06G20540, ORUFI05G22540, ORUFI07G06100, ORUFI12G20000, ORUFI03G00840, ORUFI05G01140, ORUFI01G15550, ORUFI06G13480, ORUFI10G00250, ORUFI03G05540, ORUFI03G16550, ORUFI07G16260, ORUFI01G12050, ORUFI04G22020, ORUFI03G21630, ORUFI03G36150, ORUFI04G05640, ORUFI02G10210,
ORUFI04G08240, ORUFI09G10100, ORUFI06G23580, ORUFI06G09540, ORUFI11G19210, ORUFI01G31380, ORUFI11G08020, ORUFI08G05830, ORUFI11G19470, ORUFI02G25620, ORUFI04G27650, ORUFI02G28330, ORUFI08G09430, ORUFI03G31890, ORUFI07G13150, ORUFI04G00980, ORUFI03G14490, ORUFI05G21310, ORUFI12G05680, ORUFI03G11720, ORUFI03G41090, ORUFI02G17620, ORUFI01G11430, ORUFI07G05030, EPlORUG00000000132,
ORUFI11G09580, ORUFI09G13600, ORUFI01G33890, ORUFI07G26200, ORUFI08G17740, ORUFI01G25510, ORUFI02G36800, ORUFI03G10200, ORUFI07G27440, ORUFI07G01440, ORUFI03G39980, ORUFI01G04860, ORUFI12G16930, ORUFI08G24210, ORUFI01G22550, ORUFI04G26960, ORUFI04G01900, ORUFI05G09540, ORUFI12G22030, ORUFI03G11750, ORUFI01G41530, ORUFI03G36600, ORUFI01G28640, ORUFI07G21830, ORUFI05G23540,
ORUFI05G16710, ORUFI01G45860, ORUFI12G06050, ORUFI04G08230, ORUFI06G14060, ORUFI04G11850, ORUFI01G04410, ORUFI02G36680, ORUFI03G17970, ORUFI01G00900, ORUFI09G10830, ORUFI01G29800, ORUFI01G00210, ORUFI08G17160, ORUFI12G09920, ORUFI03G26330, ORUFI02G02480, ORUFI12G07610, ORUFI09G10970, ORUFI06G04540, ORUFI11G10800, ORUFI10G18870, ORUFI04G30040, ORUFI01G48520, ORUFI01G43600,
ORUFI01G16960, ORUFI07G21900, ORUFI01G39540, ORUFI01G08290, ORUFI08G06480, ORUFI11G06850, ORUFI08G24380, ORUFI05G25380, ORUFI08G23780, ORUFI07G08110, ORUFI01G35450, ORUFI02G39190, ORUFI04G15920, ORUFI11G08670, ORUFI02G26510, EPlORUG00000002688, ORUFI08G14700, ORUFI02G02690, ORUFI06G04190, ORUFI03G26310, ORUFI02G28980, ORUFI04G19400, ORUFI07G26140, ORUFI03G25050, ORUFI08G14830,
ORUFI09G05440, ORUFI10G09960, ORUFI11G21300, ORUFI02G09790, ORUFI04G04730, ORUFI01G05910, ORUFI01G24360, ORUFI02G39200, ORUFI02G05550, ORUFI07G15790, ORUFI01G35910, ORUFI03G01420, ORUFI04G11440, ORUFI03G23670, ORUFI12G14290, ORUFI02G26740, ORUFI01G25020, ORUFI08G08000, ORUFI12G21980, ORUFI02G05450, ORUFI01G37810, ORUFI03G41070, ORUFI03G02070, ORUFI02G17450, ORUFI11G15810,
ORUFI01G26440, ORUFI07G25760, ORUFI06G21900, ORUFI05G04560, ORUFI02G07490, ORUFI03G28790, ORUFI01G24810, ORUFI11G03310, ORUFI06G26370, ORUFI02G30630, ORUFI09G00120, ORUFI04G08130, ORUFI02G30190, ORUFI01G39460, ORUFI06G00400, ORUFI02G03310, ORUFI08G03730, ORUFI03G18390, ORUFI10G04340, ORUFI04G01010, ORUFI03G08530, ORUFI01G35240, ORUFI02G17760, ORUFI06G07720, ORUFI07G23750,
ORUFI04G08720, ORUFI07G24010, ORUFI12G21430, ORUFI08G00070, ORUFI05G21190, ORUFI03G16970, ORUFI05G29110, ORUFI01G09140, ORUFI07G12360, ORUFI01G45600, ORUFI03G37980, ORUFI01G21330, ORUFI01G22050, ORUFI08G01390, ORUFI01G25230, ORUFI11G17000, ORUFI09G21780, ORUFI04G16540, ORUFI02G34320, ORUFI02G38580, ORUFI11G01380, ORUFI01G24770, ORUFI11G17430, ORUFI07G13220, ORUFI10G18840,
ORUFI01G04820, ORUFI04G02670, ORUFI04G00930, ORUFI03G08180, ORUFI02G13360, ORUFI12G08100, ORUFI12G14960, ORUFI01G13080, ORUFI09G18460, ORUFI07G19160, ORUFI07G17170, ORUFI04G22210, ORUFI03G04140, ORUFI04G13150, ORUFI06G20730, ORUFI07G03840, ORUFI05G22430, ORUFI01G46680, ORUFI06G03860, ORUFI07G01250, ORUFI05G21050, ORUFI07G18990, ORUFI03G31200, ORUFI12G13280, ORUFI08G09330,
ORUFI05G08160, ORUFI05G15410, ORUFI02G32450, ORUFI02G18430, ORUFI06G20480, ORUFI09G05080, ORUFI02G38690, ORUFI05G19030, ORUFI11G04990, ORUFI07G24020, ORUFI01G12190, ORUFI05G27360, ORUFI10G11720, ORUFI08G18370, ORUFI08G17670, ORUFI08G20440, ORUFI07G09740, ORUFI04G32030, ORUFI06G13560, ORUFI04G06970, ORUFI10G17060, ORUFI09G12480, ORUFI02G10480, ORUFI05G05250, ORUFI02G04790,
ORUFI12G12800, ORUFI06G05870, ORUFI02G20720, ORUFI12G21390, ORUFI01G42010, ORUFI06G13510, ORUFI02G07450, ORUFI02G04560, ORUFI07G08550, ORUFI10G10370, ORUFI12G22350, EPlORUG00000002912, ORUFI05G02590, ORUFI09G09110, ORUFI02G05640, ORUFI12G05280, ORUFI04G01620, ORUFI06G26630, ORUFI01G16800, ORUFI04G02550, ORUFI08G25440, ORUFI11G07680, ORUFI08G10690, ORUFI11G14700, ORUFI01G05210,
ORUFI07G05540, ORUFI11G07670, ORUFI09G20440, ORUFI03G42500, ORUFI02G30300, ORUFI06G08990, ORUFI06G02830, ORUFI04G03440, ORUFI01G29730, ORUFI05G03930, ORUFI01G16180, ORUFI05G20460, ORUFI01G22940, ORUFI04G14390, ORUFI02G09580, ORUFI05G25340, ORUFI06G30300, ORUFI06G08360, ORUFI12G06310, ORUFI03G40500, ORUFI01G06510, ORUFI12G00610, ORUFI01G07120, ORUFI01G44880, ORUFI12G12320,
ORUFI05G03760, ORUFI11G17390, ORUFI03G34230, ORUFI11G07990, ORUFI08G01200, ORUFI02G08910, ORUFI11G01090, ORUFI06G24300, ORUFI09G21530, ORUFI08G03980, ORUFI11G19880, ORUFI04G29230, ORUFI04G26080, ORUFI07G06000, ORUFI02G30550, ORUFI12G17500, ORUFI01G01630, ORUFI01G06940, ORUFI01G11540, ORUFI02G32930, ORUFI10G09620, ORUFI05G05910, ORUFI03G03400, ORUFI11G04020, ORUFI07G26670,
ORUFI04G07160, ORUFI06G04480, ORUFI05G20850, ORUFI03G15850, ORUFI08G11690, ORUFI07G05400, ORUFI01G20370, ORUFI11G07060, ORUFI02G15030, ORUFI12G19370, ORUFI07G08600, ORUFI01G19740, ORUFI03G02100, ORUFI01G34130, ORUFI08G23830, ORUFI06G23560, ORUFI08G01540, ORUFI06G06640, ORUFI10G01750, ORUFI03G35800, ORUFI08G04410, ORUFI05G05580, ORUFI10G20530, ORUFI01G14740, ORUFI01G05890,
ORUFI10G02140, ORUFI12G11990, ORUFI02G11530, ORUFI01G22810, ORUFI05G17700, ORUFI03G07240, ORUFI12G07540, ORUFI02G33350, ORUFI02G10070, ORUFI08G15930, ORUFI02G14390, ORUFI05G01080, ORUFI06G19410, ORUFI04G19550, ORUFI03G17010, ORUFI01G14750, ORUFI05G14120, ORUFI05G20330, ORUFI09G16610, ORUFI10G04480, EPlORUG00000000712, ORUFI08G24400, ORUFI06G23020, ORUFI01G20590, ORUFI05G27860,
ORUFI01G30950, ORUFI01G45150, ORUFI11G00410, ORUFI01G22030, ORUFI05G11610, ORUFI01G28360, ORUFI04G29270, ORUFI09G14210, ORUFI03G30950, ORUFI01G34010, ORUFI11G16690, ORUFI04G04860, ORUFI09G17870, ORUFI03G13080, ORUFI05G18600, ORUFI09G13710, ORUFI09G15500, ORUFI10G05440, ORUFI01G33750, ORUFI01G48510, ORUFI08G17830, ORUFI08G14490, ORUFI04G07400, ORUFI03G17170, ORUFI04G28500,
ORUFI01G02520, ORUFI06G07470, ORUFI04G25280, ORUFI03G40160, ORUFI09G17290, ORUFI05G26240, ORUFI06G12380, ORUFI03G41350, ORUFI06G27460, ORUFI01G18270, ORUFI10G14420, ORUFI03G10220, ORUFI07G00560, ORUFI02G27870, ORUFI02G23110, ORUFI06G29070, ORUFI11G22960, ORUFI04G19900, ORUFI12G20920, ORUFI12G22220, ORUFI02G15150, ORUFI02G17280, ORUFI03G34950, ORUFI05G29650, ORUFI05G03450,
ORUFI02G23070, ORUFI02G12070, ORUFI08G03490, ORUFI11G09190, ORUFI05G00630, ORUFI06G11520, ORUFI11G10100, ORUFI03G35910, ORUFI07G15640, ORUFI09G21480, ORUFI12G22320, ORUFI09G15280, ORUFI02G22230, ORUFI08G18300, ORUFI07G15760, ORUFI04G17990, ORUFI12G06620, ORUFI03G23710, ORUFI01G23890, ORUFI04G25670, ORUFI02G13120, ORUFI02G01810, ORUFI06G15350, ORUFI05G14050, ORUFI01G27640,
ORUFI09G09470, ORUFI02G17440, ORUFI10G17160, ORUFI02G00200, ORUFI06G02120, ORUFI07G19930, ORUFI06G16470, ORUFI01G32900, ORUFI12G18090, ORUFI01G49320, ORUFI08G08600, ORUFI09G06660, ORUFI08G08460, ORUFI10G09430, ORUFI11G13960, ORUFI05G18220, ORUFI03G21900, ORUFI08G00910, ORUFI01G48290, ORUFI03G19900, ORUFI01G26980, ORUFI02G29840, ORUFI03G40380, ORUFI02G07710, ORUFI05G05980,
ORUFI04G08430, ORUFI08G22340, ORUFI01G48570, ORUFI11G24410, ORUFI10G03990, ORUFI10G18790, ORUFI01G10810, ORUFI09G17160, ORUFI01G07800, ORUFI11G10430, ORUFI01G45030, ORUFI04G30050, ORUFI07G10480, ORUFI02G07690, ORUFI05G29100, ORUFI07G19240, ORUFI03G34010, ORUFI12G18060, ORUFI11G21620, ORUFI05G14760, ORUFI07G26130, ORUFI06G19730, ORUFI06G28940, ORUFI02G28880, ORUFI03G38500,
ORUFI03G25060, ORUFI07G16210, ORUFI01G33170, ORUFI04G19060, ORUFI12G05060, ORUFI04G07040, ORUFI03G33340, ORUFI04G25060, ORUFI03G36020, ORUFI10G15850, ORUFI08G00140, ORUFI02G08810, ORUFI05G23810, ORUFI10G15960, ORUFI10G07460, ORUFI05G26280, ORUFI05G17970, ORUFI09G01660, ORUFI02G15190, ORUFI09G10160, ORUFI06G29260, ORUFI01G13510, ORUFI06G27140, ORUFI08G12500, ORUFI12G04090,
ORUFI03G29600, ORUFI08G24980, ORUFI01G00940, ORUFI07G25070, ORUFI03G02120, ORUFI01G07240, ORUFI08G12780, ORUFI05G24240, ORUFI06G25810, ORUFI08G22530, ORUFI10G08760, ORUFI02G30910, ORUFI05G13780, ORUFI02G05000, ORUFI11G22460, ORUFI09G06890, ORUFI05G27720, ORUFI02G18290, ORUFI01G08650, ORUFI02G13200, ORUFI02G03490, ORUFI11G22590, ORUFI06G13900, ORUFI08G17970, ORUFI03G40390,
ORUFI09G17210, ORUFI04G25360, ORUFI08G08860, ORUFI02G38680, ORUFI01G15270, ORUFI02G18200, EPlORUG00000001774, ORUFI04G17770, ORUFI06G24490, ORUFI05G12720, ORUFI04G01970, ORUFI07G13230, ORUFI05G01090, ORUFI01G00450, ORUFI01G03980, ORUFI03G03190, ORUFI12G22360, ORUFI11G15610, ORUFI05G02180, ORUFI02G12240, ORUFI04G01020, ORUFI01G44470, ORUFI03G21590, ORUFI08G17680, ORUFI02G13550,
ORUFI04G14660, ORUFI05G21670, ORUFI01G43580, ORUFI06G25640, ORUFI02G22170, ORUFI11G19300, ORUFI02G36860, ORUFI09G05610, ORUFI02G02490, ORUFI11G22940, ORUFI05G06060, ORUFI04G19150, ORUFI01G01340, ORUFI09G17320, ORUFI03G30240, ORUFI03G16470, ORUFI05G19370, ORUFI06G06780, ORUFI08G10300, ORUFI05G25460, ORUFI03G04100, ORUFI02G38650, ORUFI01G35920, ORUFI03G17500, ORUFI11G18760,
ORUFI02G13040, ORUFI02G01020, ORUFI07G23960, ORUFI04G14620, ORUFI05G03170, ORUFI12G06900, ORUFI06G21110, ORUFI09G19580, ORUFI02G22030, ORUFI07G20110, ORUFI11G13420, ORUFI03G26110, ORUFI04G25820, ORUFI06G09720, ORUFI10G16790, ORUFI03G01390, ORUFI03G40020, ORUFI01G05860, ORUFI03G00860, ORUFI07G10890, ORUFI07G02170, ORUFI12G15800, ORUFI09G17730, ORUFI02G36490, ORUFI11G01210,
ORUFI04G30970, ORUFI10G00850, ORUFI12G02280, ORUFI06G23600, ORUFI02G20590, ORUFI01G12420, ORUFI05G16720, ORUFI09G07800, ORUFI04G21120, ORUFI10G06030, ORUFI02G08240, ORUFI01G37110, ORUFI10G17880, ORUFI11G18010, ORUFI09G15900, ORUFI04G30590, ORUFI02G20910, ORUFI02G19380, ORUFI01G45080, ORUFI03G07590, ORUFI07G23700, ORUFI08G18790, ORUFI04G29960, ORUFI05G07070, ORUFI02G34760,
ORUFI06G02770, ORUFI08G23010, ORUFI01G02020, ORUFI10G18680, ORUFI12G00110, ORUFI06G01930, ORUFI08G11330, ORUFI03G15860, ORUFI07G08450, ORUFI01G12200, ORUFI01G45310, ORUFI03G33280, ORUFI05G29930, ORUFI03G12430, ORUFI08G23610, ORUFI11G11920, ORUFI06G08490, ORUFI01G26690, ORUFI02G09970, ORUFI12G03680, ORUFI04G01240, ORUFI09G04040, ORUFI01G46090, ORUFI03G29880, ORUFI01G03130,
ORUFI02G26210, ORUFI03G19050, ORUFI08G02510, ORUFI07G03330, ORUFI03G22950, ORUFI04G19320, ORUFI02G01720, ORUFI02G15090, ORUFI03G16100, ORUFI04G20480, ORUFI06G01770, ORUFI02G25560, ORUFI01G41280, ORUFI04G05480, ORUFI11G11210, ORUFI02G36960, ORUFI11G17740, ORUFI01G30720, ORUFI02G20560, ORUFI11G06400, ORUFI08G21690, ORUFI02G04690, ORUFI03G00150, ORUFI12G09730, ORUFI09G02130,
ORUFI04G04720, ORUFI01G01060, ORUFI08G08230, ORUFI05G09490, ORUFI07G14090, ORUFI06G26060, ORUFI01G07500, ORUFI04G24980, ORUFI08G18880, ORUFI02G28450, ORUFI08G16740, ORUFI02G03070, ORUFI06G12900, ORUFI01G35540, ORUFI04G31770, ORUFI01G35100, ORUFI03G01070, ORUFI11G07440, ORUFI07G25710, ORUFI07G24620, ORUFI07G26120, ORUFI06G07870, ORUFI09G03740, ORUFI07G15160, ORUFI05G14150,
ORUFI04G02860, ORUFI08G20800, ORUFI04G13780, ORUFI02G21160, ORUFI03G12710, ORUFI08G01140, ORUFI07G03180, ORUFI01G10900, ORUFI07G05350, ORUFI04G16090, ORUFI09G16460, ORUFI11G23180, EPlORUG00000000483, ORUFI09G21760, ORUFI05G15240, ORUFI10G16230, ORUFI01G28470, ORUFI01G23910, ORUFI07G16390, ORUFI01G03370, ORUFI04G03170, ORUFI08G14440, ORUFI03G21680, ORUFI10G04940, ORUFI04G19030,
ORUFI04G26440, ORUFI01G20710, ORUFI02G38120, ORUFI11G13900, ORUFI01G44130, ORUFI09G15610, ORUFI03G38830, ORUFI03G11200, ORUFI11G00440, ORUFI06G11270, ORUFI03G35500, ORUFI07G15140, ORUFI07G17320, ORUFI01G18040, ORUFI05G17930, ORUFI06G25330, ORUFI09G09960, ORUFI03G33120, ORUFI10G20420, ORUFI12G17330, ORUFI03G09020, ORUFI02G27600, ORUFI07G20660, ORUFI05G14560, EPlORUG00000002664,
ORUFI09G05050, ORUFI10G14100, ORUFI01G42250, ORUFI10G13540, ORUFI05G06210, ORUFI09G18590, ORUFI05G16500, ORUFI06G13780, ORUFI04G31290, ORUFI10G14140, ORUFI06G11960, ORUFI07G20010, ORUFI02G31310, ORUFI03G19730, ORUFI02G09280, ORUFI08G14560, ORUFI07G16900, ORUFI07G06780, ORUFI02G21680, ORUFI06G06400, ORUFI06G28520, ORUFI08G23490, ORUFI01G38040, ORUFI06G27980, ORUFI09G19480,
ORUFI02G00590, EPlORUG00000000718, ORUFI03G02310, ORUFI04G18980, ORUFI02G31880, ORUFI06G26810, ORUFI12G09470, ORUFI03G20300, ORUFI04G19790, ORUFI10G03570, ORUFI06G12700, ORUFI03G02260, ORUFI01G49180, ORUFI01G40270, ORUFI09G10880, ORUFI03G32660, ORUFI05G04090, ORUFI05G08010, ORUFI12G09480, ORUFI02G23970, ORUFI05G16800, ORUFI05G14520, ORUFI12G14510, ORUFI06G28690, ORUFI10G19040,
ORUFI07G16520, ORUFI03G35260, ORUFI12G11670, ORUFI05G09700, ORUFI04G08380, ORUFI06G25350, ORUFI02G18700, ORUFI08G24110, ORUFI03G06460, ORUFI01G19590, ORUFI06G18500, ORUFI02G02330, ORUFI03G24200, ORUFI03G07450, ORUFI09G16600, ORUFI08G22480, ORUFI01G35290, ORUFI02G28110, ORUFI11G04130, ORUFI04G05960, ORUFI05G20030, ORUFI01G09260, ORUFI11G06110, ORUFI07G22820, ORUFI01G45250,
ORUFI02G17990, ORUFI05G05590, ORUFI07G13900, ORUFI04G10290, ORUFI06G19250, ORUFI07G28020, ORUFI05G23450, ORUFI08G25540, ORUFI12G06110, ORUFI05G26690, ORUFI11G20280, ORUFI10G07170, ORUFI02G17850, ORUFI06G24670, ORUFI11G14600, ORUFI02G19530, ORUFI03G01650, ORUFI07G20930, ORUFI10G00330, ORUFI03G08670, ORUFI06G24590, ORUFI03G02270, ORUFI01G06230, ORUFI03G05080, ORUFI01G32560,
ORUFI04G25460, ORUFI02G21810, ORUFI06G18950, ORUFI03G26650, ORUFI03G22610, ORUFI08G16880, ORUFI05G28380, ORUFI05G24410, ORUFI01G20300, ORUFI02G27160, ORUFI03G09550, ORUFI10G04550, ORUFI02G36730, EPlORUG00000000467, ORUFI04G06660, ORUFI06G20580, ORUFI08G03590, ORUFI03G18260, ORUFI01G41960, ORUFI01G15070, ORUFI09G14920, ORUFI03G35040, ORUFI06G27970, ORUFI05G03110, ORUFI06G29080,
ORUFI03G31540, ORUFI12G22600, ORUFI07G11540, ORUFI02G09630, ORUFI02G25990, ORUFI12G16740, ORUFI11G13510, ORUFI12G05310, ORUFI01G25840, ORUFI02G02210, ORUFI02G17860, ORUFI07G20270, ORUFI02G34740, ORUFI06G04340, ORUFI08G02290, ORUFI03G10670, ORUFI02G32000, ORUFI01G22780, ORUFI06G04300, ORUFI06G21910, ORUFI01G10280, ORUFI10G08270, ORUFI06G17370, ORUFI05G01750, ORUFI09G06190,
ORUFI02G31990, ORUFI04G28360, ORUFI03G14220, ORUFI04G10140, ORUFI03G34510, ORUFI06G25470, ORUFI02G21920, ORUFI05G08480, ORUFI03G28680, EPlORUG00000000318, ORUFI07G22700, ORUFI06G30080, ORUFI10G19420, ORUFI08G14750, ORUFI11G22520, ORUFI03G42840, ORUFI01G43470, ORUFI06G28280, ORUFI03G03660, ORUFI03G11230, ORUFI07G08460, ORUFI08G05930, ORUFI01G02760, ORUFI01G37020, ORUFI04G18390,
ORUFI06G10080, ORUFI04G10560, ORUFI08G25960, ORUFI01G18220, ORUFI10G16920, ORUFI01G48670, ORUFI02G27660, ORUFI03G27890, ORUFI12G13780, ORUFI07G23510, ORUFI09G03390, ORUFI02G36140, ORUFI04G04500, ORUFI08G04920, ORUFI06G28170, ORUFI05G27040, ORUFI08G05000, ORUFI01G32460, ORUFI01G06760, ORUFI05G01260, ORUFI07G24120, ORUFI02G14330, ORUFI06G18430, ORUFI01G05600, ORUFI08G02440,
ORUFI05G02340, ORUFI03G04120, ORUFI01G09820, ORUFI06G12850, ORUFI06G12800, ORUFI04G00530, ORUFI10G05970, ORUFI03G04740, ORUFI03G34550, ORUFI08G20100, ORUFI12G13580, ORUFI06G24170, ORUFI02G10990, ORUFI04G08190, ORUFI02G17010, ORUFI03G01470, ORUFI03G30780, ORUFI04G05500, ORUFI03G38460, ORUFI08G06360, ORUFI01G16610, ORUFI01G39530, ORUFI12G04610, ORUFI11G20390, ORUFI11G09980,
ORUFI02G20780, ORUFI02G02970, ORUFI03G01740, ORUFI04G23620, ORUFI01G24200, ORUFI09G10980, ORUFI02G21620, ORUFI10G18940, ORUFI05G12240, ORUFI04G26170, ORUFI07G13510, ORUFI04G04130, EPlORUG00000001089, ORUFI08G11600, ORUFI05G03580, ORUFI01G08990, ORUFI01G22900, ORUFI02G12370, ORUFI01G34530, ORUFI04G08340, ORUFI01G37750, ORUFI08G18180, ORUFI07G08420, ORUFI01G46420, ORUFI01G41170,
ORUFI02G07860, ORUFI03G16450, ORUFI04G27580, ORUFI07G13270, ORUFI06G18000, ORUFI03G38360, ORUFI01G16100, ORUFI11G09720, ORUFI03G40920, ORUFI04G09790, ORUFI07G14830, ORUFI12G13130, ORUFI07G17370, ORUFI08G22700, ORUFI06G12810, ORUFI09G06460, ORUFI05G12650, ORUFI06G26740, ORUFI01G35650, ORUFI02G16980, ORUFI03G28380, ORUFI11G20080, ORUFI02G35010, ORUFI11G00380, ORUFI06G04660,
ORUFI02G09680, ORUFI05G17880, ORUFI07G27250, ORUFI01G33650, ORUFI01G21810, ORUFI12G21910, ORUFI02G00570, ORUFI05G09630, ORUFI06G27440, ORUFI03G42850, ORUFI02G08580, ORUFI03G36840, ORUFI02G06880, ORUFI05G06080, ORUFI03G43540, ORUFI03G03570, ORUFI01G14430, ORUFI11G03150, ORUFI09G01860, ORUFI07G00200, ORUFI03G29800, ORUFI01G42220, ORUFI07G12170, ORUFI02G02580, ORUFI09G10590,
ORUFI05G18880, ORUFI09G01610, ORUFI01G14990, ORUFI10G20480, ORUFI03G39550, ORUFI07G07920, ORUFI04G09320, ORUFI11G19610, ORUFI12G11910, ORUFI02G33420, ORUFI02G14190, ORUFI09G06830, ORUFI10G13270, ORUFI05G25140, ORUFI10G04790, ORUFI01G29080, ORUFI07G13490, ORUFI01G31870, ORUFI11G04770, ORUFI06G23550, ORUFI05G06720, ORUFI05G01350, ORUFI01G24890, ORUFI03G30720, ORUFI12G16510,
ORUFI06G05330, ORUFI06G09270, ORUFI10G15400, ORUFI01G27390, ORUFI06G21180, ORUFI08G11110, ORUFI02G11020, ORUFI09G15040, ORUFI03G19210, ORUFI04G19440, ORUFI08G11980, ORUFI01G46060, ORUFI01G13340, ORUFI02G02450, ORUFI06G20680, ORUFI07G19260, ORUFI04G32520, ORUFI02G13140, ORUFI11G23310, ORUFI04G13730, ORUFI04G10720, ORUFI03G18740, ORUFI01G46490, ORUFI03G36260, ORUFI02G02500,
ORUFI11G20770, ORUFI03G34960, ORUFI05G26510, EPlORUG00000002365, ORUFI03G33880, ORUFI12G04960, ORUFI05G21090, ORUFI05G29510, ORUFI01G35430, ORUFI09G07240, ORUFI01G35680, ORUFI07G10380, ORUFI02G32940, ORUFI06G12490, ORUFI05G14130, ORUFI03G25430, ORUFI10G18920, ORUFI03G36100, ORUFI10G02390, ORUFI10G12090, ORUFI01G30450, ORUFI03G25870, ORUFI05G16960, ORUFI01G44750, ORUFI07G27430,
ORUFI09G00740, ORUFI01G18280, ORUFI07G09890, ORUFI05G27140, ORUFI06G24100, ORUFI09G06570, ORUFI10G19870, ORUFI03G19310, ORUFI03G16830, ORUFI03G17650, ORUFI02G00330, ORUFI08G19190, ORUFI02G19480, ORUFI01G10030, ORUFI07G12000, ORUFI07G00920, ORUFI03G01900, ORUFI05G01270, ORUFI11G16970, ORUFI02G22530, ORUFI04G09690, ORUFI02G09520, ORUFI05G22390, ORUFI07G11360, ORUFI03G43460,
ORUFI09G12400, ORUFI02G33650, ORUFI02G36760, ORUFI02G32370, ORUFI02G15440, ORUFI02G12200, ORUFI08G24130, ORUFI03G23960, ORUFI10G18550, ORUFI11G01540, ORUFI05G27870, ORUFI01G42280, ORUFI10G14780, EPlORUG00000000541, ORUFI10G20160, ORUFI05G20420, ORUFI03G10110, ORUFI12G14660, ORUFI01G22870, ORUFI02G38010, ORUFI01G25200, ORUFI01G44810, ORUFI05G11190, ORUFI10G17740, ORUFI06G17380,
ORUFI03G31160, ORUFI09G20670, ORUFI11G05320, ORUFI04G13660, ORUFI01G45530, ORUFI05G01660, ORUFI11G21640, ORUFI12G05510, ORUFI11G02840, ORUFI10G10660, ORUFI06G03160, ORUFI02G04810, ORUFI03G07650, ORUFI01G33520, ORUFI12G18330, ORUFI08G26310, ORUFI08G20990, ORUFI11G20330, ORUFI07G06160, ORUFI06G24510, ORUFI06G20140, ORUFI08G14260, ORUFI08G12010, ORUFI03G16070, ORUFI03G12440,
ORUFI02G17710, EPlORUG00000003109, ORUFI11G00100, ORUFI06G23990, ORUFI01G36210, ORUFI03G13280, ORUFI01G07000, ORUFI03G30090, ORUFI05G14510, ORUFI11G03190, ORUFI12G02100, ORUFI07G03170, ORUFI10G09500, ORUFI05G10950, ORUFI03G38630, ORUFI07G20380, ORUFI09G13190, ORUFI06G06730, ORUFI06G21530, ORUFI04G24460, ORUFI09G15560, ORUFI01G05420, ORUFI09G06040, ORUFI07G14220, ORUFI12G07060,
ORUFI05G11040, ORUFI05G05640, ORUFI06G29020, ORUFI01G35080, ORUFI08G00960, ORUFI10G05270, ORUFI03G07380, ORUFI11G04040, ORUFI11G06830, ORUFI08G24260, ORUFI05G25250, ORUFI04G30500, ORUFI05G21130, ORUFI06G19420, ORUFI07G21000, ORUFI03G41740, ORUFI03G29490, ORUFI07G28230, ORUFI12G18430, ORUFI12G07920, ORUFI06G13440, ORUFI08G18670, ORUFI10G04080, ORUFI08G24690, ORUFI09G15340,
ORUFI02G32910, ORUFI04G13030, ORUFI02G06790, ORUFI06G11290, ORUFI06G04920, ORUFI01G47250, ORUFI12G09490, ORUFI04G12010, ORUFI01G05500, ORUFI10G08070, ORUFI01G34280, ORUFI05G07740, ORUFI04G00950, ORUFI02G39840, ORUFI07G06980, ORUFI01G26490, ORUFI03G28710, ORUFI08G12740, ORUFI03G41080, ORUFI06G06520, ORUFI04G09670, ORUFI01G26590, EPlORUG00000000342, ORUFI05G18240, ORUFI04G24720,
ORUFI02G39830, ORUFI03G27500, ORUFI04G13950, ORUFI01G05970, ORUFI02G08600, ORUFI04G11130, ORUFI07G08070, ORUFI02G27230, ORUFI07G07840, ORUFI07G19580, ORUFI06G05220, ORUFI02G10240, ORUFI10G12940, ORUFI03G29170, ORUFI02G00840, ORUFI10G07270, ORUFI11G01040, ORUFI04G29070, ORUFI02G32380, ORUFI07G08220, ORUFI12G21380, ORUFI07G08560, ORUFI04G14770, ORUFI03G35410, ORUFI08G02940,
ORUFI01G23320, ORUFI02G11680, ORUFI12G05120, ORUFI02G33750, ORUFI07G14980, ORUFI10G17370, ORUFI08G06270, ORUFI05G09200, ORUFI12G06370, ORUFI02G07820, ORUFI08G21710, ORUFI02G11600, ORUFI07G23150, ORUFI03G41940, ORUFI05G05870, ORUFI08G01120, ORUFI09G02390, ORUFI12G02930, ORUFI12G22650, ORUFI08G22980, ORUFI02G13250, ORUFI01G34120, ORUFI06G12260, ORUFI08G08560, ORUFI05G17330,
ORUFI06G01990, ORUFI10G09630, ORUFI11G08090, ORUFI07G07420, EPlORUG00000000539, ORUFI01G45650, ORUFI06G24760, ORUFI06G22450, ORUFI02G26880, ORUFI06G30060, ORUFI10G11590, ORUFI03G32380, ORUFI02G21910, ORUFI04G31410, ORUFI10G14620, ORUFI01G43650, ORUFI12G04200, ORUFI02G23670, ORUFI02G05490, ORUFI04G25810, ORUFI09G03440, ORUFI02G11840, ORUFI09G19170, ORUFI06G08840, ORUFI12G19750,
ORUFI04G15980, ORUFI04G30990, ORUFI06G13820, ORUFI02G36740, ORUFI09G07270, ORUFI06G16830, ORUFI09G16070, ORUFI11G03990, ORUFI02G04090, ORUFI01G32950, ORUFI02G02140, ORUFI03G19030, ORUFI02G06370, ORUFI01G07680, ORUFI07G16750, ORUFI06G29680, ORUFI10G14070, EPlORUG00000001562, ORUFI03G22050, ORUFI03G02570, ORUFI05G26020, ORUFI03G03300, ORUFI06G04110, ORUFI01G12740, ORUFI01G12730,
ORUFI09G15960, ORUFI02G15790, ORUFI03G33320, ORUFI01G11640, ORUFI07G14730, ORUFI03G01320, ORUFI08G21210, ORUFI01G18880, ORUFI05G01130, ORUFI10G11190, ORUFI06G21970, ORUFI03G30020, ORUFI04G25300, ORUFI11G11990, ORUFI03G25550, ORUFI12G12680, ORUFI11G10740, ORUFI11G25380, ORUFI11G15490, ORUFI05G17450, ORUFI10G09400, ORUFI10G11740, ORUFI10G07600, ORUFI09G18770, ORUFI08G05180,
ORUFI04G05950, ORUFI01G47430, ORUFI03G14930, ORUFI07G16720, ORUFI03G13730, ORUFI02G29690, ORUFI06G17880, ORUFI05G00250, ORUFI03G40810, ORUFI06G19780, ORUFI01G43700, ORUFI12G11770, ORUFI08G22990, ORUFI01G32260, ORUFI01G40210, ORUFI10G20730, ORUFI03G25110, ORUFI05G18750, ORUFI11G23200, ORUFI05G22150, ORUFI05G04220, ORUFI08G09140, ORUFI01G28340, ORUFI08G20060, ORUFI03G34300,
ORUFI01G07520, ORUFI07G05880, ORUFI02G11510, ORUFI06G13390, ORUFI01G40590, ORUFI07G01860, ORUFI03G19250, ORUFI10G16210, ORUFI03G26980, ORUFI07G08490, ORUFI12G20530, ORUFI10G14030, ORUFI04G06130, ORUFI03G40760, ORUFI03G32360, ORUFI08G07980, ORUFI12G20130, ORUFI09G07880, ORUFI07G04650, ORUFI10G04440, ORUFI03G17690, ORUFI10G16240, ORUFI02G07880, ORUFI01G39660, ORUFI01G23090,
ORUFI03G14390, ORUFI06G27270, ORUFI05G03270, ORUFI01G03490, ORUFI01G19100, ORUFI07G05650, ORUFI11G16220, ORUFI07G12500, ORUFI06G04420, ORUFI12G20770, ORUFI05G22630, ORUFI07G20940, ORUFI07G08880, ORUFI01G41570, ORUFI01G08700, ORUFI05G27230, ORUFI09G14680, ORUFI02G01260, ORUFI01G06370, ORUFI02G28800, ORUFI01G33430, ORUFI01G48200, ORUFI07G07580, ORUFI03G37930, ORUFI03G07520,
ORUFI12G03630, ORUFI12G18490, ORUFI01G41220, ORUFI05G03770, ORUFI03G29470, ORUFI01G12340, ORUFI10G13420, ORUFI07G07830, ORUFI06G15630, ORUFI09G09920, ORUFI12G15560, ORUFI11G22800, ORUFI10G02920, EPlORUG00000000330, ORUFI11G16960, ORUFI12G21280, ORUFI04G31330, ORUFI11G11590, ORUFI05G03670, ORUFI05G18090, ORUFI09G12060, ORUFI07G22340, ORUFI02G03050, ORUFI08G13050, ORUFI09G09490,
ORUFI03G27240, ORUFI07G14040, ORUFI01G02480, ORUFI03G27490, ORUFI03G30500, ORUFI06G06080, ORUFI01G33620, ORUFI12G19570, ORUFI06G06280, ORUFI07G01550, ORUFI12G10970, ORUFI09G04930, ORUFI03G06920, ORUFI08G19710, ORUFI11G21230, ORUFI03G01200, ORUFI04G11140, ORUFI02G29330, ORUFI04G12450, ORUFI04G04410, ORUFI07G18850, ORUFI04G13270, ORUFI05G01940, ORUFI04G30750, ORUFI09G19360,
ORUFI11G15700, ORUFI05G27530, ORUFI09G12280, ORUFI12G14530, ORUFI11G18300, ORUFI06G10900, ORUFI01G29570, ORUFI01G37980, ORUFI03G18500, ORUFI12G18390, ORUFI11G12630, ORUFI07G03670, ORUFI07G01450, ORUFI09G04420, ORUFI01G22760, ORUFI02G08920, ORUFI01G15240, ORUFI12G05650, ORUFI05G25150, ORUFI09G21890, ORUFI09G00670, ORUFI11G14460, ORUFI12G16140, ORUFI03G42430, ORUFI12G21010,
ORUFI08G10350, ORUFI09G20250, ORUFI03G07280, ORUFI02G34800, ORUFI03G17720, ORUFI05G17710, ORUFI06G12130, ORUFI05G22420, ORUFI09G19560, ORUFI12G19910, ORUFI09G16140, ORUFI04G28000, ORUFI06G03430, ORUFI02G33920, ORUFI01G13150, ORUFI07G06920, ORUFI06G20250, ORUFI05G05460, ORUFI12G04470, ORUFI08G03630, ORUFI03G05870, ORUFI01G28630, ORUFI03G34200, ORUFI12G14520, ORUFI12G14330,
ORUFI02G11740, ORUFI04G19360, ORUFI10G15170, ORUFI07G21420, ORUFI01G39240, ORUFI06G21290, ORUFI06G20030, ORUFI04G15660, ORUFI01G34980, ORUFI09G19600, ORUFI12G13800, ORUFI01G22540, ORUFI03G40130, ORUFI06G13790, ORUFI03G42560, ORUFI01G05540, ORUFI01G11410, ORUFI06G05770, ORUFI07G14710, ORUFI07G20360, ORUFI07G02770, ORUFI05G22950, ORUFI07G26770, ORUFI09G21100, ORUFI12G18810,
ORUFI09G18620, ORUFI08G21430, ORUFI07G28240, ORUFI07G23320, ORUFI07G12700, ORUFI08G11660, ORUFI02G34540, ORUFI09G11120, ORUFI02G09750, ORUFI03G36090, ORUFI05G01540, ORUFI02G05650, ORUFI05G27410, ORUFI01G10610, ORUFI12G22450, ORUFI09G16300, ORUFI08G20250, ORUFI07G14470, ORUFI03G22140, ORUFI04G29000, ORUFI12G08400, ORUFI08G07940, ORUFI02G40050, ORUFI02G08930, ORUFI06G20800,
ORUFI02G08140, ORUFI12G16500, ORUFI09G20600, ORUFI07G24630, ORUFI07G18660, ORUFI03G17090, ORUFI10G06130, ORUFI03G06480, ORUFI05G11390, ORUFI11G16090, ORUFI10G12230, EPlORUG00000000485, ORUFI04G21030, ORUFI07G27660, ORUFI10G06390, ORUFI12G03790, ORUFI03G39300, ORUFI04G15010, ORUFI05G18690, ORUFI02G24420, ORUFI11G17750, ORUFI08G06450, ORUFI10G00640, ORUFI10G15880, ORUFI10G19300,
ORUFI12G20610, ORUFI11G13080, ORUFI07G16570, ORUFI07G15200, ORUFI04G18620, ORUFI02G01100, ORUFI01G04590, ORUFI06G23330, ORUFI04G08520, ORUFI10G10610, ORUFI06G25820, ORUFI10G01820, ORUFI03G31800, ORUFI03G40540, ORUFI12G14050, ORUFI01G25180, ORUFI07G02520, ORUFI05G19880, ORUFI08G17780, ORUFI05G03710, ORUFI02G22470, ORUFI11G08150, ORUFI02G18240, ORUFI10G06490, ORUFI09G01780,
ORUFI05G21960, ORUFI12G21060, ORUFI01G29230, ORUFI07G07180, ORUFI03G16650, ORUFI12G03210, ORUFI04G26990, ORUFI03G31980, ORUFI03G38010, ORUFI04G29990, ORUFI06G13710, ORUFI02G01570, ORUFI09G12230, ORUFI12G03710, ORUFI05G12580, ORUFI12G02340, ORUFI09G08710, ORUFI01G30340, ORUFI09G11680, ORUFI08G23250, ORUFI02G05020, ORUFI11G13050, ORUFI03G04970, ORUFI09G06870, ORUFI12G05870,
ORUFI03G02010, ORUFI01G49410, ORUFI01G00280, ORUFI10G18660, ORUFI11G08170, ORUFI10G13310, ORUFI05G02910, ORUFI03G28570, ORUFI04G29930, ORUFI03G36530, ORUFI01G08340, ORUFI04G09410, ORUFI11G19450, ORUFI10G10310, ORUFI06G05050, ORUFI08G16370, ORUFI06G25200, ORUFI12G22010, ORUFI08G19350, ORUFI03G06840, ORUFI07G11350, ORUFI08G00790, ORUFI08G13510, ORUFI02G12840, ORUFI02G05300,
ORUFI03G05340, ORUFI12G15820, ORUFI09G15640, ORUFI06G29160, ORUFI12G14610, ORUFI03G13710, ORUFI08G22230, ORUFI05G17980, ORUFI01G01080, ORUFI03G36500, ORUFI11G05560, ORUFI12G19460, ORUFI05G21950, ORUFI11G19970, ORUFI03G31210, ORUFI09G18410, ORUFI11G05200, ORUFI02G27920, ORUFI07G03050, ORUFI06G16210, ORUFI10G13910, ORUFI05G21500, ORUFI01G49290, ORUFI05G15890, ORUFI05G09210,
ORUFI11G09060, ORUFI01G37660, ORUFI11G18920, ORUFI06G02200, ORUFI10G08930, ORUFI01G40140, ORUFI09G08440, ORUFI09G09580, ORUFI06G22030, ORUFI04G04390, ORUFI07G02880, ORUFI07G26030, ORUFI01G47370, ORUFI01G39190, ORUFI01G36350, ORUFI03G32940, ORUFI04G13310, ORUFI11G11830, ORUFI12G10840, ORUFI02G29970, ORUFI01G25250, ORUFI11G00200, ORUFI12G07990, ORUFI01G47970, ORUFI02G28560,
ORUFI02G30150, ORUFI02G32230, ORUFI06G09020, ORUFI02G06380, ORUFI05G17030, ORUFI03G35400, ORUFI05G26640, ORUFI05G10460, ORUFI08G01340, ORUFI10G20210, ORUFI06G24570, ORUFI01G41840, ORUFI04G31550, ORUFI04G16560, ORUFI04G05930, ORUFI11G00680, ORUFI03G15750, ORUFI06G23750, ORUFI07G00140, ORUFI12G06170, ORUFI02G00760, ORUFI06G10110, ORUFI01G29020, ORUFI04G03970, ORUFI09G17770,
ORUFI02G27150, ORUFI10G12780, ORUFI02G19470, ORUFI11G21390, ORUFI08G18080, ORUFI12G13570, ORUFI12G18460, ORUFI08G07550, ORUFI08G00240, ORUFI01G47860, ORUFI01G32220, ORUFI09G18860, ORUFI09G19690, ORUFI10G08890, ORUFI06G19960, ORUFI12G14410, ORUFI04G27450, ORUFI07G26210, ORUFI02G05440, ORUFI08G22250, ORUFI03G10160, ORUFI11G23670, ORUFI11G05240, ORUFI06G20880, ORUFI01G23490

Regulon: ORUFI01G39050 targets
